L-cysteine biosynthesis in Croceibacterium mercuriale

Class: Amino-acid biosynthesis. Proteins placed by automatic annotation (unreviewed entries).

Sub-pathway: L-cysteine from L-serine
Step 2 of 2: cysteine synthase (EC 2.5.1.47). Genes: PK98_05520 (A0A0B2C1F2)
  O-acetyl-L-serine + hydrogen sulfide = L-cysteine + acetate [RHEA:14829]
